# Selenocompound metabolism - Pseudomonas coronafaciens pv. oryzae
KEGG pathway pcof00450
Organism: Pseudomonas coronafaciens pv. oryzae (Prokaryotes > Bacteria > other Gammaproteobacteria > Pseudomonas)
Genes are placed on KEGG's reference pathway by orthology. The organism may not use every step.
Class: Metabolism > Metabolism of other amino acids

[Reactions]
Hydrogen selenide => Selenophosphoric acid. ATP + Hydrogen selenide + H2O <=> AMP + Selenophosphoric acid + Orthophosphate (R03595, EC 2.7.9.3). Catalysed by selenide, water dikinase: selD (POR16_21165).
Selenate => Adenylyl selenate. ATP + Selenate <=> Diphosphate + Adenylyl selenate (R04929, EC 2.7.7.4). Catalysed by bifunctional enzyme CysN/CysC: cysN (POR16_04725); sulfate adenylyltransferase subunit 2: cysD (POR16_04720).
L-Selenocystathionine => Selenohomocysteine. L-Selenocystathionine + H2O <=> Selenohomocysteine + Ammonia + Pyruvate (R04941, EC 4.4.1.13). Catalysed by cysteine-S-conjugate beta-lyase: metC (POR16_21615).
Selenohomocysteine => L-Selenomethionine. Selenohomocysteine + 5-Methyltetrahydropteroyltri-L-glutamate <=> L-Selenomethionine + Tetrahydropteroyltri-L-glutamate (R09365, EC 2.1.1.13, 2.1.1.14). Catalysed by 5-methyltetrahydrofolate--homocysteine methyltransferase: metH (POR16_11720); 5-methyltetrahydropteroyltriglutamate--homocysteine methyltransferase: POR16_12835.
L-Selenomethionine => Selenomethionyl-tRNA(Met). ATP + L-Selenomethionine + tRNA(Met) <=> AMP + Diphosphate + Selenomethionyl-tRNA(Met) (R04773, EC 6.1.1.10). Catalysed by methionyl-tRNA synthetase: metG (POR16_05900), POR16_12770.
